MapMan bin: RNA processing > organelle machinery > RNA modification > tRNA modification > GTPase (TrmE)
Species: Schrenkiella parvula
Database: MapMan bin assignment (PLAZA 5.0)
Identifier: 16.11.3.1.2
Parent bin: RNA processing > organelle machinery > RNA modification > tRNA modification

Genes assigned to this bin (1):
- Sp5g33150
